# Lipoic acid metabolism - Sulfuracidifex tepidarius
KEGG pathway step00785
Organism: Sulfuracidifex tepidarius (Prokaryotes > Archaea > Thermoproteota > Sulfuracidifex)
Genes are placed on KEGG's reference pathway by orthology. The organism may not use every step.
Class: Metabolism > Metabolism of cofactors and vitamins

[Glycine cleavage system (module M00621, complete in this genome)]
1. Glycine + Lipoylprotein <=> [Protein]-S8-aminomethyldihydrolipoyllysine + CO2 (R03425, EC 1.4.4.2). Catalysed by glycine cleavage system P protein (glycine dehydrogenase) subunit 1: IC006_1086; glycine cleavage system P protein (glycine dehydrogenase) subunit 2: IC006_1087.
2. [Protein]-S8-aminomethyldihydrolipoyllysine + Tetrahydrofolate <=> Dihydrolipoylprotein + 5,10-Methylenetetrahydrofolate + Ammonia (R04125, EC 2.1.2.10). Catalysed by glycine cleavage system T protein (aminomethyltransferase): IC006_1085.
3. Dihydrolipoylprotein <=> Lipoylprotein. Dihydrolipoylprotein + NAD+ <=> Lipoylprotein + NADH + H+ (R03815, EC 1.8.1.4). Catalysed by dihydrolipoyl dehydrogenase: IC006_0783, IC006_1342, IC006_2104, IC006_2814.
4. From the substrate of step 2: Glycine + Tetrahydrofolate => Ammonia + 5,10-Methylenetetrahydrofolate. Glycine + Tetrahydrofolate + NAD+ <=> 5,10-Methylenetetrahydrofolate + Ammonia + CO2 + NADH + H+ (R01221, EC 1.4.1.27). Catalysed by glycine cleavage system P protein (glycine dehydrogenase) subunit 1: IC006_1086; glycine cleavage system P protein (glycine dehydrogenase) subunit 2: IC006_1087; dihydrolipoyl dehydrogenase: IC006_0783, IC006_1342, IC006_2104, IC006_2814; glycine cleavage system T protein (aminomethyltransferase): IC006_1085; glycine cleavage system H protein: IC006_0260, IC006_0802, IC006_1084.

[Further reactions]
- Enzyme N6-(dihydrolipoyl)lysine <=> Enzyme N6-(lipoyl)lysine. Enzyme N6-(dihydrolipoyl)lysine + NAD+ <=> Enzyme N6-(lipoyl)lysine + NADH + H+ (R07618, EC 1.8.1.4). Catalysed by dihydrolipoyl dehydrogenase: IC006_0783, IC006_1342, IC006_2104, IC006_2814.
- [Glycine cleavage system H]-N6-octanoyl-L-lysine <=> Dihydrolipoylprotein (R12691). Catalysed by lipoyl synthase: IC006_0273, IC006_0792; lipoyl synthase: IC006_0272, IC006_0791.

[Other genes on the map]
- IC006_0259: Lipoate-protein ligase
- IC006_0274: Lipoate-protein ligase
- IC006_0495: Lipoate-protein ligase
- IC006_0793: Lipoate-protein ligase

[Modules complete in this genome]
- Glycine cleavage system (M00621)
